One subsystem of Path2Models BMID000000140759, a genome-scale metabolic model of Drosophila virilis: 1 reaction and 1 gene.
The model assigns no subsystems; reactions are grouped by the KEGG pathway of their KEGG reaction, so a group may be only a fragment of its pathway. Arrows are two-way because the pipeline did not curate directions.

- H(+) + malonyl-CoA(5-) + ADP + phosphate ⇌ acetyl-CoA(4-) + ATP + bicarbonate in the intracellular. Acetyl-CoA:carbon-dioxide ligase (ADP-forming) (EC 6.4.1.2), encoded by ACC. KEGG R00742.

Subsystem: Tetracycline biosynthesis